Glutathione metabolism - Treponema succinifaciens
KEGG pathway tsu00480
Organism: Treponema succinifaciens (Prokaryotes > Bacteria > Spirochaetota > Treponema)
Projected from a reference pathway through KEGG orthologs, so not all of it need apply to this organism.
Class: Metabolism > Metabolism of other amino acids

[Reactions]
* NADP+ => NADPH. Isocitrate + NADP+ <=> 2-Oxoglutarate + CO2 + NADPH + H+ (R00267, EC 1.1.1.42). Catalysed by isocitrate dehydrogenase: Tresu_0393.
* L-Ornithine => Putrescine. L-Ornithine <=> Putrescine + CO2 (R00670, EC 4.1.1.17). Catalysed by ornithine decarboxylase: Tresu_0258.
